Organism: Quercus lobata
Source: MapMan bin assignment (PLAZA 5.0)

Genes assigned to this bin (1):
- UFO (F-box family protein)

MapMan bin: Protein homeostasis > ubiquitin-proteasome system > ubiquitin-fold protein conjugation > Cullin-based ubiquitylation complexes > SKP1-CUL1-FBX (SCF) E3 ubiquitin ligase complexes > F-BOX substrate adaptor activities > substrate adaptor (UFO)
Identifier: 19.2.2.8.1.4.1
Parent bin: Protein homeostasis > ubiquitin-proteasome system > ubiquitin-fold protein conjugation > Cullin-based ubiquitylation complexes > SKP1-CUL1-FBX (SCF) E3 ubiquitin ligase complexes > F-BOX substrate adaptor activities
